# Methane metabolism - Pseudohalocynthiibacter aestuariivivens
KEGG pathway paed00680
Organism: Pseudohalocynthiibacter aestuariivivens (Prokaryotes > Bacteria > Alphaproteobacteria > Pseudohalocynthiibacter)
Derived from the reference map by orthology, which does not show that the pathway is active here.
Class: Metabolism > Energy metabolism

## Formaldehyde assimilation, serine pathway (module M00346, partly present)
Step 1: Glycine => L-Serine. 5,10-Methylenetetrahydrofolate + Glycine + H2O <=> Tetrahydrofolate + L-Serine (R00945, EC 2.1.2.1). Catalysed by glycine hydroxymethyltransferase: G5B38_03955, G5B38_06145.
Step 2: L-Serine => Hydroxypyruvate. L-Serine + Glyoxylate <=> Hydroxypyruvate + Glycine (R00588, EC 2.6.1.45). Catalysed by alanine-glyoxylate transaminase / serine-glyoxylate transaminase / serine-pyruvate transaminase: G5B38_07440.
Step 3: Hydroxypyruvate => D-Glycerate. Reaction R01388. No gene is listed for this step.
Step 4: D-Glycerate => 2-Phospho-D-glycerate. D-Glycerate + ATP <=> 2-Phospho-D-glycerate + ADP (R08572, EC 2.7.1.165). Catalysed by glycerate 2-kinase: G5B38_14625.
Step 5: 2-Phospho-D-glycerate <=> Phosphoenolpyruvate. 2-Phospho-D-glycerate <=> Phosphoenolpyruvate + H2O (R00658, EC 4.2.1.11). Catalysed by enolase 1/2/3: eno (G5B38_03855).
Step 6: Phosphoenolpyruvate => Oxaloacetate. Reaction R00345. No gene is listed for this step.
Step 7: Oxaloacetate => (S)-Malate. (S)-Malate + NAD+ <=> Oxaloacetate + NADH + H+ (R00342, EC 1.1.1.37). Catalysed by malate dehydrogenase: mdh (G5B38_15470).
Step 8: (S)-Malate => L-Malyl-CoA. ATP + (S)-Malate + CoA <=> ADP + Orthophosphate + L-Malyl-CoA (R01256, EC 6.2.1.9). Catalysed by malate-CoA ligase subunit alpha: sucD (G5B38_01655); malate-CoA ligase subunit beta: G5B38_01660.
Step 9: L-Malyl-CoA => Glyoxylate. L-Malyl-CoA <=> Acetyl-CoA + Glyoxylate (R00473, EC 4.1.3.24). Catalysed by malyl-CoA/(S)-citramalyl-CoA lyase: G5B38_01665, G5B38_14245.
Step 10: Glyoxylate => Glycine. Reaction R00588 (G5B38_07440), as in step 2 of module M00346.

## Further reactions
  (2R)-3-Sulfolactate => 3-Sulfopyruvate. (2R)-3-Sulfolactate + NAD+ <=> 3-Sulfopyruvate + NADH + H+ (R07136, EC 1.1.1.37). Catalysed by malate dehydrogenase: mdh.
  Glycerone phosphate <=> D-Fructose 1,6-bisphosphate. D-Fructose 1,6-bisphosphate <=> Glycerone phosphate + D-Glyceraldehyde 3-phosphate (R01068, EC 4.1.2.13). Catalysed by fructose-bisphosphate aldolase, class I: G5B38_10555.
  D-Fructose 1,6-bisphosphate => D-Fructose 6-phosphate. D-Fructose 1,6-bisphosphate + H2O <=> D-Fructose 6-phosphate + Orthophosphate (R00762, EC 3.1.3.11). Catalysed by fructose-1,6-bisphosphatase II / sedoheptulose-1,7-bisphosphatase: glpX (G5B38_06390).
  L-Serine => 5,10-Methylenetetrahydromethanopterin. L-Serine + 5,6,7,8-Tetrahydromethanopterin <=> 5,10-Methylenetetrahydromethanopterin + Glycine + H2O (R09099, EC 2.1.2.1). Catalysed by glycine hydroxymethyltransferase: G5B38_03955, G5B38_06145.
  Formate => CO2. Formate + NAD+ <=> H+ + CO2 + NADH (R00519, EC 1.17.1.9). Catalysed by formate dehydrogenase major subunit: fdhF (G5B38_12695), G5B38_13875; formate dehydrogenase iron-sulfur subunit: G5B38_13880; formate dehydrogenase subunit gamma: G5B38_13885; formate dehydrogenase beta subunit: G5B38_12055.
  S-(Hydroxymethyl)glutathione => S-Formylglutathione. S-(Hydroxymethyl)glutathione + NAD+ <=> S-Formylglutathione + NADH + H+ (R06983, EC 1.1.1.284). Catalysed by S-(hydroxymethyl)glutathione dehydrogenase / alcohol dehydrogenase: G5B38_04580, G5B38_07785, G5B38_20925.
  S-Formylglutathione => Formate. S-Formylglutathione + H2O <=> Formate + Glutathione (R00527, EC 3.1.2.12). Catalysed by S-formylglutathione hydrolase: fghA (G5B38_14295).
  Methylamine => N-Methyl-L-glutamate. Methylamine + L-Glutamate <=> Ammonia + N-Methyl-L-glutamate (R01586, EC 2.1.1.21). Catalysed by methylamine---glutamate N-methyltransferase subunit A: G5B38_09595; methylamine---glutamate N-methyltransferase subunit B: G5B38_09600; methylamine---glutamate N-methyltransferase subunit C: G5B38_09605.
  Dimethylamine => Methylamine. Dimethylamine + H2O + Electron-transferring flavoprotein <=> Methylamine + Formaldehyde + Reduced electron-transferring flavoprotein (R01588, EC 1.5.8.1). Catalysed by dimethylamine/trimethylamine dehydrogenase: G5B38_12110, G5B38_17400, G5B38_20470.
  Trimethylamine => Dimethylamine. Trimethylamine + H2O + Electron-transferring flavoprotein <=> Dimethylamine + Formaldehyde + Reduced electron-transferring flavoprotein (R02511, EC 1.5.8.2). Catalysed by dimethylamine/trimethylamine dehydrogenase: G5B38_12110, G5B38_17400, G5B38_20470.

## Modules complete in this genome
  Serine biosynthesis, glycerate-3P => serine (M00020)
